IMP biosynthesis via salvage pathway in Penicillium steckii

Class: Purine metabolism. Proteins placed by automatic annotation (unreviewed entries).

Other members. Genes: PENSTE_c025G02990 (A0A1V6SQ01)
